A pathway in Danio rerio.

Interactions:
- (il1fma, CABZ01068246.1, IL1A, zmp:0000000936) -> irak1 {Ub} (IL-1 stimulates the interaction of activated IRAK1 with IL1R1 in human osteosarcoma cells and in human 293 cells upon IL-1 stimulation.; IL-1 stimulates the interaction of activated IRAK1 with IL-1RAcP in a constitutive manner in 293 cells and promotes signaling.)
- irak1 {Ub} -> tollip (IL-1 stimulates the phosphorylation of TOLLIP by activated IRAK1 in 293-Luc cells.)
- irak1 {Ub} -> IRAK2 (IL-1 stimulated active IRAK1 phosphorylates IRAK2 in 293 cells.)
- irak1 {Ub} -> irak1 {Ub}
- irak1 {Ub} -> irak3
- irak1 {Ub} -> peli2
- irak1 {Ub} -> peli1b
- irak1 {Ub} -> traf6 (IL-1 stimulates the recruitment of IRAK1 to IL-1 receptor complex, followed by interaction of activated IRAK1 with TRAF6 in 293T cells, leading to NFKB activation.)
- IRAK2 -> IRAK2
- IRAK2 -> traf6 (IL-1 stimulates the recruitment of IRAK2 to IL-1 receptor complex, followed by interaction of activated IRAK2 with TRAF6 in 293T cells, leading to NFKB activation.)
- traf6 -> ecsit (IL-1 stimulates the interaction of ECSIT with TRAF6 and promotes TRAF6 dependent IRAK mediated activation of NFKB in 293T cells.)
- traf6 -> sqstm1
- ecsit -> map3k1 {P} (IL-1 stimulates the interaction of the adapter protein ECSIT with MEKK1 in 293 cells.)
- map3k1 {P} -> map2k7 {P} (dashed line)
- map3k1 {P} -> map2k4a {P} (dashed line)
- map2k7 {P} -> mapk8a {P} (dashed line)
- map2k4a {P} -> mapk8a {P} (dashed line)
- map2k4a {P} -> mapk14b {P} (dashed line)
- mapk14b {P} -> mapkapk2a {P} (dashed line)
- mapk14b {P} -> mapk14b {P} (dashed line)
- mapkapk2a {P} -> hspb2 {P} (dashed line)
- mapk14b {P} -> atf2 {P}
- atf2 {P} -> jun {P}
- irak3 -> irak3
- (CABZ01068246.1, zmp:0000000936) -> tollip (IL-1 stimulates the recruitment of TOLLIP to the IL-1 receptor complex where it binds with IL-1RAcP in HEK293T cells.; IL-1 stimulates the interaction of recruited TOLLIP with type I IL-1 receptor and IL-1RAcP through IRAK recruitment and activation in HEK293T cells.)
- (CABZ01068246.1, zmp:0000000936) -> myd88 (IL-1 stimulates the recruitment of MYD88 to the IL-1 receptor complex, further associates with IL-1RAcP in 293T cells which results in the induction of NFKB activity.)
- (CABZ01068246.1, zmp:0000000936) -> ptpn11a {P} (dashed line)
- (CABZ01068246.1, zmp:0000000936) -> pik3r1
- (CABZ01068246.1, zmp:0000000936) -> IRAK2 (IL-1 induces the recruitment of IRAK2 to receptor leading to interaction via NH2 terminal segment with cytoplasmic domain of Type I IL-1 receptor in 293 cells.)
- myd88 -> irak4 (IL1A,IL1R1,IL1RAP,MYD88,IRAK4 forms a complex upon stimulation with IL-1 in mouse (EL4 6.1)cells.)
- irak4 -> irak4
- irak4 -> irak1 {Ub}
- irak4 -> peli1b
- irak4 -> traf6 {Ub} (IL-1 stimulates the interaction of activated IRAK4 with TRAF6 in 293 cells which results in the induction of NFKB activity.)
- traf6 {Ub} -> prkcz (IL-1 stimulates the interaction of N-terminal domain of activated TRAF6 with PRKCZ in 293 cells.)
- traf6 {Ub} -> tab2 (IL-1 stimulates the ubiquitination of TAB2 by TRAF6 in 293 cells.)
- ptpn11a {P} -> plcg1 {P} (dashed line)
- plcg1 {P} -> Ca²⁺ (dashed line)
- Ca²⁺ -> map2k2a {P} (dashed line)
- myd88 -> IRAK2
- myd88 -> irak1 {Ub} (IL-1 stimulates the recruitment of MYD88 to IL-1 functional receptor complex and subsequent association with underphosphorylated IRAK1 in 293 cells, thereby MYD88 participates in connecting receptors with a downstream kinase IRAK1.)
- vesicle is linked to Ligand
- pik3r2 -> LO018430.2 {P} (dashed line)
- traf6 -> map3k3 {P} (IL-1 stimulates the interaction of MAP3K3 and TRAF6 in mouse embryonic fibroblasts(MEF) cells.; RING and zinc finger domains of TRAF6 were involved in the activation of MEKK3)
- map3k3 {P} -> map2k7 {P} (dashed line)
- map3k3 {P} -> MAP2K3 {P} + ikbkg (dashed line)
- map3k3 {P} -> map2k6 {P} (dashed line)
- MAP2K3 {P} -> mapk14b {P} (dashed line)
- map2k6 {P} -> mapk14b {P} (dashed line)
- traf6 -> tab3 (IL-1 stimulates the ubiquitination of TAB3 by TRAF6 in 293 cells.)
- traf6 -> map3k7 {P} (IL-1 stimulates the polyubiquitination of TAK1 by TRAF6 in mouse embryonic fibroblasts (MEF) cells.)
- map3k7 {P} -> map3k3 {P} (IL-1 stimulates the formation of a complex consisting of MAP3K3,TRAF6 and MAP3K7 in mouse embryonic fibroblasts cells.)
- map3k7 {P} -> map3k7 {P}
- map3k7 {P} -> map3k14a
- map3k7 {P} -> map2k4a {P} + map2k6 {P} + MAP2K3 {P} (dashed line)
- map3k14a -> chuk {P} (IL-1 stimulates the phosphorylation of NIK by activated TAK1, followed by its association with IKK-alpha in 293 cells. Thus, TAK1 induced activation of IKK-alpha is achieved through activation of NIK.)
- chuk {P} -> rela {P} (p65 NFKB(RELA) is phosphorylated by IKK beta upon IL-1 stimulation in HeLa cells.)
- rela {P} -> rela {P} (dashed line)
- map3k2 {P} -> map2k4a {P} + map2k7 {P}
- ube2na -> traf6 {Ub}
- map2k1 {P} -> mapk1 {P} (dashed line)
- ikbkb {P} -> NFKBIA {P} (IkappaB alpha (NFKBIA) undergoes phosphorylation upon IL-1 stimulation in HeLa cells.)
- NFKBIA {P} -> nfkb1 {P}
- nfkb1 {P} -> nfkb1 {P} (dashed line)
- nfkb1 {P} drives transcription or translation of ccl35.1 RNA (NFKB activates MCP1 expression upon IL-1 stimulation.)
- mapk9 {P} -> mapk8a {P} (dashed line)
- rel {P} -> rel {P} (dashed line)
- mapk9 {P} -> jun {P}
- CABZ01068246.1 is linked to CABZ01068246.1

Also drawn, without a connecting line: traf6 {Ub}; mapk3 {P}

Genes and proteins (51): mapk8a, ikbkg, chuk, rel, nfkb1, map2k2a, map3k7, map3k2, map3k3, il1fma, myd88, mapkapk2a, CABZ01068246.1, ptpn11a, rela, ikbkb, mapk14b, map2k1, tollip, ube2v1, plcg1, traf6, tab2, tab3, prkcz, pik3r2, mapk1, mapk3, ccl35.1, sqstm1, hspb2, map2k7, map2k4a, map3k1, map3k14a, ecsit, zmp:0000000936, pik3r1, tab1, LO018430.2, peli2, mapk9, nfkbib, peli1b, ube2na, map2k6, irak4, irak1, irak3, jun, atf2

Metabolites: Ca²⁺

This is the pathway: IL1 signaling
Danio rerio pathway, WikiPathways WP195
This pathway was inferred from Homo sapiens pathway WP195.gpml (WP195_r141560) with a 91.0% conversion rate.
Classified as: signaling pathway in the adaptive immune response; interleukin-1 signaling pathway; oxidative phosphorylation pathway; Interleukin mediated signaling pathway

The IL-1 family of cytokines currently consists of 11 members which are encoded by distinct genes and includes IL-1α, IL-1β, and the IL-1 Receptor antagonist (IL-1RA). The major role of IL-1 type cytokines is to control pro-inflammatory reactions in response to tissue injury - either due to pathogen-associated molecular patterns (PAMPs) or Danger associated molecular patterns (DAMPs). Interleukin-1 (IL-1), which includes IL-1α and IL-1β, plays a crucial role in many auto inflammatory diseases. IL- 1α and IL-1β are produced predominantly by macrophages and monocytes, and to a lesser extent by other cell types such as epithelial cells endothelial cells and fibroblasts. IL-1 alpha, is a membrane anchored protein which signals through autocrine or juxtracrine mechanisms where as the soluble IL-1β acts in a paracrine or systemic manner. Significant progress has been achieved in the study of the signaling events mediated by IL-1 and the processes they control. Involvement of IL-1α or IL-1β in host responses to infections caused by intracellular microorganisms such as Mycobacterium tuberculosis as well as in autoinflammatory diseases makes its signaling components important candidates for drug targetting for these diseases. The two forms of IL-1 (IL-1α and IL-1β) bind to the same cellular receptor, the Type I IL- 1 receptor (IL-1RI) to induce signaling. Upon receptor engagement, IL-1R1 forms a heterodimer with IL-1 receptor accessory protein (IL-1RAcP), which functions as a co receptor. IL-1RAcP cannot bind directly to IL-1 but is essential for IL-1-mediated signaling. Binding of IL-1 to this receptor complex leads to the activation of the transcription factor NF-κB through different signaling mechanisms. Two IL-1 receptor-associated kinases, IRAK-1 and IRAK-2 have been implicated in the activation of NF-κB. IRAK 1 and 2 functions as adapter proteins and protein kinases to transmit downstream signals. It recruits TRAF6 to the IL-1 receptor complex via an interaction with IL-1RAcP. Oligomerization of TRAF6 and subsequent formation of TAK1 and MEKK3 signaling complexes relays the signal via NF-κB-inducing kinase (NIK) to two I-kappaB kinases (IKK-1 and -2), leading to NF-kappaB activation. Activation of other mitogen activated protein kinases, including JNKs and p38 MAPK through various MAP2Ks also play important roles in mediating IL-1 responses by activating transcription through the AP-1 transcription factor. The above mentioned signaling events co-operatively induce the expression of IL-1 target genes such as CCL2, IL-8 and IL-6. The interactions and intersections between canonical and non-canonical Interleukin-1 signaling systems are depicted in the pathway map. Regulation of IL-1 signaling can be brought about by various mechanisms. The IL-1 family member IL-1RA can bind to the IL1-R1 receptor with similar affinity as IL-1α and β, but is incapable of activating the signaling response. The type II IL-1 receptor can bind to IL-1 alpha and beta but lacks signaling capacity. The naturally occurring 'shed' domains of the extracellular IL-1 receptor chains (IL-1RI, IL-1RII and IL- 1RAcP) also act as inhibitors of IL-1 signaling. In the cell, IL-1R binds to toll- interacting protein (TOLLIP), which results in the inhibition of IRAK1 and by promoting efficient degradation of IL-1R by targeting the internalized receptor to endosomes. Other mechanisms such as p38MAPK mediated phosphorylation of TAB1 which results in the inactivation of TAK1, and expression of genes including MAPK phosphatase 1 (MKP-1) and Inhibitor of kappa B alpha (NFKBIA) that inhibit IL-1 signaling components also serve as negative regulators of IL-1 signaling.

Please access this pathway at NetSlim database.

If you use this pathway, please cite following paper:
Kandasamy, K., Mohan, S. S., Raju, R., Keerthikumar, S., Kumar, G. S. S., Venugopal, A. K., Telikicherla, D., Navarro, J. D., Mathivanan, S., Pecquet, C., Gollapudi, S. K., Tattikota, S. G., Mohan, S., Padhukasahasram, H., Subbannayya, Y., Goel, R., Jacob, H. K. C., Zhong, J., Sekhar, R., Nanjappa, V., Balakrishnan, L., Subbaiah, R., Ramachandra, Y. L., Rahiman, B. A., Prasad, T. S. K., Lin, J., Houtman, J. C. D., Desiderio, S., Renauld, J., Constantinescu, S. N., Ohara, O., Hirano, T., Kubo, M., Singh, S., Khatri, P., Draghici, S., Bader, G. D., Sander, C., Leonard, W. J. and Pandey, A. (2010). NetPath: A public resource of curated signal transduction pathways. Genome Biology. 11:R3.

Diagram labels: Legend; mRNA; Protein; Enzyme complex; Protein-protein interaction; Protein - protein dissociation; Leads to through unknown mechanism; Positive regulation of gene expression; Negative regulation of gene expression; Auto catalysis; Label; Acetylation; Deacetylation; Phosphorylation; Dephosphorylation; Sumoylation; Desumoylation; Ubiquitination; Deubiquitination; Methylation; Demethylation; Palmitoylation; Proteolytic cleavage; Inhibition; Transport; Induced catalysis; Phosphorylated protein; Ubiquitinated protein; Translocation; Plasma membrane; Cytoplasm; Extracellular; Endosome; Endoplasmic reticulum; Golgi apparatus; Mitochondrion; Nucleus
References:
- Kandasamy K et al. (2010) NetPath: a public resource of curated signal transduction pathways. Genome Biol. PMID 20067622